GDP-alpha-D-mannose biosynthesis in Plasmodium knowlesi strain H

Class: Nucleotide-sugar biosynthesis. Proteins placed by automatic annotation (unreviewed entries).

Sub-pathway: alpha-D-mannose 1-phosphate from D-fructose 6-phosphate
Step 2 of 2: phosphomannomutase (EC 5.4.2.8). Genes: PKNH_0601600 (A0A679KT88)
  alpha-D-mannose 1-phosphate = D-mannose 6-phosphate [RHEA:11140]

Not placed at a step:
Other members. Genes: PKNH_0117100 (A0A384K8D8), PKNH_1337100 (A0A384LNZ5)
